Serine biosynthesis in Pseudocnuella soli 17J28-1

Genome GCF_004347775.1 (Bacteroidota); 3 of 4 orthologous groups present.

- SerA, Phosphoglycerate dehydrogenase (COG0111; EC 1.1.1.95): EPD17_RS00635 (WP_132050897.1, 313 aa), EPD17_RS05750 (WP_132052515.1, 318 aa), EPD17_RS12795 (WP_132054769.1, 411 aa)
- SerC, Phosphoserine aminotransferase (COG1932; EC 2.6.1.52): EPD17_RS03525 (WP_132051815.1, 358 aa)
- GlyA, Glycine/serine hydroxymethyltransferase (COG0112; EC 2.1.2.1): EPD17_RS17565 (WP_132055834.1, 426 aa)
Not found in this genome: SerB (COG0560)
